Cobalamine/B12 biosynthesis in Pyrodictium delaneyi Su06

Genome GCF_001412615.1 (Crenarchaeota); 9 of 24 orthologous groups present.

- CysG, Uroporphyrinogen-III C-methyltransferase (COG0007; EC 2.1.1.107): Pyrde_RS07925 (WP_055410886.1, 251 aa)
- CobL, Precorrin-6B methylase 2 (COG2242; EC 2.1.1.132): Pyrde_RS02975 (WP_055408065.1, 181 aa)
- CobN, Cobalamin biosynthesis protein CobN, Mg-chelatase (COG1429; EC 6.6.1.2): Pyrde_RS10935 (WP_055409463.1, 511 aa), Pyrde_RS10940 (WP_055409465.1, 796 aa)
- PduO, Cob(II)alamin adenosyltransferase (COG2096; EC 2.5.1.17): Pyrde_RS01425 (WP_055407577.1, 182 aa), Pyrde_RS08660 (WP_055409960.1, 191 aa)
- CbiB, Cobalamin biosynthesis protein CobD/CbiB (COG1270; EC 6.3.1.10): Pyrde_RS07545 (WP_055409575.1, 317 aa)
- CobY, GTP:adenosylcobinamide-phosphate guanylyltransferase (COG2266; EC 2.7.7.62): Pyrde_RS07560 (WP_055409581.1, 180 aa)
- CobS, Cobalamin synthase CobS (adenosylcobinamide-GDP ribazoletransferase) (COG0368; EC 2.7.8.26): Pyrde_RS07550 (WP_055409577.1, 247 aa)
- CobT, NaMN:DMB phosphoribosyltransferase (COG2038; EC 2.4.2.21): Pyrde_RS07570 (WP_231656713.1, 375 aa)
- CbiZ, Adenosylcobinamide hydrolase (COG1865; EC 3.5.1.90): Pyrde_RS07565 (WP_055409582.1, 360 aa)
Not found in this genome: CobF (COG2243), CobJ (COG1010), CobM (COG2875), CobK (COG2099), CobL (COG2241), CobH (COG2082), CobB (COG1797), CobT2 (COG4547), BtuR (COG2109), CobQ (COG1492), CobU (COG2087), CbiK (COG4822), SirB (COG2138), CbiG (COG2073), CbiD (COG1903)
